Pathway: Alanine, aspartate and glutamate metabolism - Nocardia terpenica
KEGG pathway ntp00250
Organism: Nocardia terpenica (Prokaryotes > Bacteria > Actinomycetota > Nocardia)
Genes are placed on KEGG's reference pathway by orthology. The organism may not use every step.
Class: Metabolism > Amino acid metabolism

GABA (gamma-Aminobutyrate) shunt (module M00027, complete in this genome)
1. L-Glutamate => 4-Aminobutanoate. L-Glutamate <=> 4-Aminobutanoate + CO2 (R00261, EC 4.1.1.15). Catalysed by glutamate decarboxylase: CRH09_03705.
2. 4-Aminobutanoate <=> Succinate semialdehyde. 4-Aminobutanoate + 2-Oxoglutarate <=> Succinate semialdehyde + L-Glutamate (R01648, EC 2.6.1.19). Catalysed by 4-aminobutyrate aminotransferase: CRH09_25835; 4-aminobutyrate aminotransferase / (S)-3-amino-2-methylpropionate transaminase / 5-aminovalerate transaminase: gabT (CRH09_07665).
3. Succinate semialdehyde => Succinate. Succinate semialdehyde + NAD+ + H2O <=> Succinate + NADH + H+ (R00713, EC 1.2.1.16, 1.2.1.24). Catalysed by succinate-semialdehyde dehydrogenase / glutarate-semialdehyde dehydrogenase: gabD2 (CRH09_02460), CRH09_07670, gabD2 (CRH09_16880), CRH09_18200, CRH09_25830, CRH09_26930, CRH09_35635; succinate-semialdehyde dehydrogenase: CRH09_32495. Alternatively: Succinate semialdehyde + NADP+ + H2O <=> Succinate + NADPH + H+ (R00714, EC 1.2.1.16, 1.2.1.79). Catalysed by succinate-semialdehyde dehydrogenase / glutarate-semialdehyde dehydrogenase: gabD2, CRH09_07670, CRH09_18200, CRH09_25830, CRH09_26930, CRH09_35635; succinate-semialdehyde dehydrogenase: CRH09_32495.

Further reactions
  L-Glutamate <=> Ammonia + 2-Oxoglutarate. L-Glutamate + NAD+ + H2O <=> 2-Oxoglutarate + Ammonia + NADH + H+ (R00243, EC 1.4.1.2). Catalysed by glutamate dehydrogenase: CRH09_09735.
  L-Glutamate <=> Ammonia + 2-Oxoglutarate. L-Glutamate + NADP+ + H2O <=> 2-Oxoglutarate + Ammonia + NADPH + H+ (R00248, EC 1.4.1.13). Catalysed by glutamate synthase (NADPH) large chain: CRH09_00320; glutamate synthase (NADPH) small chain: gltD (CRH09_00325).
  L-Glutamine + 2-Oxoglutarate => L-Glutamate. 2 L-Glutamate + NADP+ <=> L-Glutamine + 2-Oxoglutarate + NADPH + H+ (R00114, EC 1.4.1.13). Catalysed by glutamate synthase (NADPH) large chain: CRH09_00320; glutamate synthase (NADPH) small chain: gltD.
  L-Glutamate => L-Glutamine. ATP + L-Glutamate + Ammonia <=> ADP + Orthophosphate + L-Glutamine (R00253, EC 6.3.1.2). Catalysed by glutamine synthetase: CRH09_12160, glnA (CRH09_12255), glnA (CRH09_17265), CRH09_20405.
  L-Glutamine => Ammonia + L-Glutamate. L-Glutamine + H2O <=> L-Glutamate + Ammonia (R00256, EC 3.5.1.2, 6.3.5.5). Catalysed by glutaminase: glsA (CRH09_14900); carbamoyl-phosphate synthase large subunit: CRH09_20435, carB (CRH09_22470); carbamoyl-phosphate synthase small subunit: CRH09_22475; phosphoribosylformylglycinamidine synthase subunit PurQ / glutaminase: CRH09_03725.
  L-Glutamine => Carbamoyl phosphate. 2 ATP + L-Glutamine + HCO3- + H2O <=> 2 ADP + Orthophosphate + L-Glutamate + Carbamoyl phosphate (R00575, EC 6.3.5.5). Catalysed by carbamoyl-phosphate synthase large subunit: CRH09_20435, carB; carbamoyl-phosphate synthase small subunit: CRH09_22475.
  L-Glutamine => D-Glucosamine 6-phosphate. L-Glutamine + D-Fructose 6-phosphate <=> L-Glutamate + D-Glucosamine 6-phosphate (R00768, EC 2.6.1.16). Catalysed by glutamine---fructose-6-phosphate transaminase (isomerizing): glmS (CRH09_05865), CRH09_14220.
  L-Glutamine => 5-Phosphoribosylamine. 5-Phosphoribosylamine + Diphosphate + L-Glutamate <=> L-Glutamine + 5-Phospho-alpha-D-ribose 1-diphosphate + H2O (R01072, EC 2.4.2.14). Catalysed by amidophosphoribosyltransferase: CRH09_03775.
  (S)-1-Pyrroline-5-carboxylate <=> L-Glutamate. (S)-1-Pyrroline-5-carboxylate + NAD+ + 2 H2O <=> L-Glutamate + NADH + H+ (R00707, EC 1.2.1.88). Catalysed by 1-pyrroline-5-carboxylate dehydrogenase: pruA (CRH09_12740), pruA (CRH09_33470).
  (S)-1-Pyrroline-5-carboxylate <=> L-Glutamate. (S)-1-Pyrroline-5-carboxylate + NADP+ + 2 H2O <=> L-Glutamate + NADPH + H+ (R00708, EC 1.2.1.88). Catalysed by 1-pyrroline-5-carboxylate dehydrogenase: pruA.
  L-Alanine <=> Pyruvate. L-Alanine + 2-Oxoglutarate <=> Pyruvate + L-Glutamate (R00258, EC 2.6.1.2). Catalysed by alanine-synthesizing transaminase: CRH09_38170.
  Pyruvate => L-Alanine. L-Alanine + NAD+ + H2O <=> Pyruvate + Ammonia + NADH + H+ (R00396, EC 1.4.1.1). Catalysed by alanine dehydrogenase: ald (CRH09_31885).
  L-Alanine => Pyruvate. L-Alanine + Glyoxylate <=> Pyruvate + Glycine (R00369, EC 2.6.1.44). Catalysed by alanine-glyoxylate transaminase / serine-glyoxylate transaminase / serine-pyruvate transaminase: CRH09_23565.
  L-Aspartate => Oxaloacetate. L-Aspartate + H2O + Oxygen <=> Oxaloacetate + Ammonia + Hydrogen peroxide (R00357, EC 1.4.3.16). Catalysed by L-aspartate oxidase: CRH09_13105.
  L-Asparagine => L-Aspartate. L-Asparagine + H2O <=> L-Aspartate + Ammonia (R00485, EC 3.5.1.1). Catalysed by L-asparaginase: CRH09_16065.
  L-Aspartate <=> L-Asparagine. ATP + L-Aspartate + L-Glutamine + H2O <=> AMP + Diphosphate + L-Asparagine + L-Glutamate (R00578, EC 6.3.5.4). Catalysed by asparagine synthase (glutamine-hydrolysing): asnB (CRH09_08795), asnB (CRH09_12375), CRH09_24040, CRH09_27295, asnB (CRH09_31005).
  L-Aspartate => N6-(1,2-Dicarboxyethyl)-AMP. GTP + IMP + L-Aspartate <=> GDP + Orthophosphate + N6-(1,2-Dicarboxyethyl)-AMP (R01135, EC 6.3.4.4). Catalysed by adenylosuccinate synthase: CRH09_37870.
  N6-(1,2-Dicarboxyethyl)-AMP => Fumarate. N6-(1,2-Dicarboxyethyl)-AMP <=> Fumarate + AMP (R01083, EC 4.3.2.2). Catalysed by adenylosuccinate lyase: CRH09_03665, CRH09_08330.
  L-Aspartate => N-Carbamoyl-L-aspartate. Carbamoyl phosphate + L-Aspartate <=> Orthophosphate + N-Carbamoyl-L-aspartate (R01397, EC 2.1.3.2). Catalysed by aspartate carbamoyltransferase catalytic subunit: CRH09_22490.
  L-Aspartate => N-(L-Arginino)succinate. ATP + L-Citrulline + L-Aspartate <=> AMP + Diphosphate + N-(L-Arginino)succinate (R01954, EC 6.3.4.5). Catalysed by argininosuccinate synthase: CRH09_13745.
  N-(L-Arginino)succinate => Fumarate. N-(L-Arginino)succinate <=> Fumarate + L-Arginine (R01086, EC 4.3.2.1). Catalysed by argininosuccinate lyase: argH (CRH09_13755).

Compounds on the reference map, across all species
Ammonia; Pyruvate; L-Glutamate; 2-Oxoglutarate; Oxaloacetate; L-Alanine; Succinate; L-Aspartate; L-Glutamine; Fumarate; L-Asparagine; Citrate; Carbamoyl phosphate; Succinate semialdehyde; 4-Aminobutanoate; D-Glucosamine 6-phosphate; D-Aspartate; N-Carbamoyl-L-aspartate; 2-Oxoglutaramate; N-Acetyl-L-aspartate; 2-Oxosuccinamate; 5-Phosphoribosylamine; N-(L-Arginino)succinate; N6-(1,2-Dicarboxyethyl)-AMP; (S)-1-Pyrroline-5-carboxylate; N-Acetylaspartylglutamate; beta-Citryl-L-glutamate; N-Acetylaspartylglutamylglutamate

Modules complete in this genome
  GABA (gamma-Aminobutyrate) shunt (M00027)

Related pathways
  Glycolysis / Gluconeogenesis; Citrate cycle (TCA cycle); Arginine biosynthesis; Purine metabolism; Pyrimidine metabolism; Glycine, serine and threonine metabolism; Monobactam biosynthesis; Lysine biosynthesis; Arginine and proline metabolism; Histidine metabolism; beta-Alanine metabolism; Cyanoamino acid metabolism; D-Amino acid metabolism; Glutathione metabolism; Amino sugar and nucleotide sugar metabolism; Pyruvate metabolism; Glyoxylate and dicarboxylate metabolism; Butanoate metabolism; C5-Branched dibasic acid metabolism; Nicotinate and nicotinamide metabolism; Pantothenate and CoA biosynthesis; Porphyrin metabolism; Nitrogen metabolism
